# Solute transport > porins > outer membrane porin (OEP21)

Organism: Glycine max
Source: MapMan bin assignment (MapMan store resource 533)

Genes assigned to this bin (1):
- LOC100527917 (uncharacterized LOC100527917)

Identifier: 24.4.2
Parent bin: Solute transport > porins
